Lipid metabolism > sphingolipid metabolism > complex sphingolipid biosynthesis
Marchantia polymorpha, MapMan bin assignment (MapMan store resource 538)

Identifier: 5.4.3
Parent bin: Lipid metabolism > sphingolipid metabolism
Child terms with annotated genes: Lipid metabolism > sphingolipid metabolism > complex sphingolipid biosynthesis > ceramide glucosyltransferase (GCS) (1); Lipid metabolism > sphingolipid metabolism > complex sphingolipid biosynthesis > sphingolipid fatty acid 2-hydroxylase (FAH) (3); Lipid metabolism > sphingolipid metabolism > complex sphingolipid biosynthesis > glycosylinositol phosphorylceramide (GIPC) biosynthesis (4)

Lipid metabolism > sphingolipid metabolism > complex sphingolipid biosynthesis > ceramide glucosyltransferase (GCS) (1):
- mapoly0082s0037

Lipid metabolism > sphingolipid metabolism > complex sphingolipid biosynthesis > sphingolipid fatty acid 2-hydroxylase (FAH) (3):
mapoly0086s0063 mapoly0070s0052 mapoly0028s0041

Lipid metabolism > sphingolipid metabolism > complex sphingolipid biosynthesis > glycosylinositol phosphorylceramide (GIPC) biosynthesis (4):
- mapoly0056s0104
- mapoly0009s0041
- mapoly0001s0350
- mapoly0006s0046
